Organism: Dioscorea dumetorum
Source: MapMan bin assignment (PLAZA 5.0)

Genes assigned to this bin (1):
- DDU002G0650

MapMan bin: Cell cycle organisation > DNA replication > initiation > CDC45-recruitment factor (MCM10)
Identifier: 13.2.2.3
Parent bin: Cell cycle organisation > DNA replication > initiation
